Organism: Physcomitrium patens
Source: MapMan bin assignment (MapMan store resource 542)

Phosphatase (3):
pp3c19_6880v3.1, pp3c22_4630v3.1, pp3c21_5760v3.1

Monophosphatase (1):
pp3c21_18140v3.1

5-phosphatase activities (10):
pp3c18_13030v3.1, pp3c22_8620v3.1, pp3c21_20640v3.1, pp3c1_32990v3.1, pp3c1_32995v3.1, pp3c16_2270v3.1, pp3c19_21170v3.1, pp3c18_1400v3.1, pp3c21_6740v3.1, pp3c27_3390v3.1

Phosphoinositide 3-phosphatase (4):
pp3c22_14420v3.1, pp3c22_10340v3.1, pp3c19_18320v3.1, pp3c21_8410v3.1

Phosphatase (2):
pp3c18_20050v3.1, pp3c22_15020v3.1

SAC phosphoinositide phosphatase activities (10):
pp3c15_20440v3.1, pp3c15_2850v3.1, pp3c25_8050v3.1, pp3c25_8060v3.1, pp3c2_24100v3.1, pp3c3_31010v3.1, pp3c4_950v3.1, pp3c5_9070v3.1, pp3c8_5490v3.1, pp3c8_7650v3.1

Phospholipase C (8):
pp3c4_19490v3.1, pp3c3_20420v3.1, pp3c8_22080v3.1, pp3c24_19290v3.1, pp3c20_9930v3.1, pp3c7_11220v3.1, pp3c12_10860v3.1, pp3c7_11210v3.1

MapMan bin: Multi-process regulation > phosphatidylinositol and inositol phosphate system > degradation
Identifier: 27.6.2
Parent bin: Multi-process regulation > phosphatidylinositol and inositol phosphate system
Child terms with annotated genes: Multi-process regulation > phosphatidylinositol and inositol phosphate system > degradation > myo-inositol-1-phosphate phosphatase (3); Multi-process regulation > phosphatidylinositol and inositol phosphate system > degradation > inositol-phosphate monophosphatase (IMPL) (1); Multi-process regulation > phosphatidylinositol and inositol phosphate system > degradation > 5-phosphatase activities (10); Multi-process regulation > phosphatidylinositol and inositol phosphate system > degradation > phosphoinositide 3-phosphatase (PTEN) (4); Multi-process regulation > phosphatidylinositol and inositol phosphate system > degradation > phosphatidylinositol 3-phosphate phosphatase (MTM) (2); Multi-process regulation > phosphatidylinositol and inositol phosphate system > degradation > SAC phosphoinositide phosphatase activities (10); Multi-process regulation > phosphatidylinositol and inositol phosphate system > degradation > phosphatidylinositol phospholipase C (PI-PLC) (8)
